MapMan bin: Protein biosynthesis > mRNA quality control > NGD No-Go Decay > Ribosome-associated Quality Control (RQC) complex > component RQC1
Species: Gossypium hirsutum
Database: MapMan bin assignment (PLAZA 5.0)
Identifier: 17.3.3.2.2
Parent bin: Protein biosynthesis > mRNA quality control > NGD No-Go Decay > Ribosome-associated Quality Control (RQC) complex

Genes assigned to this bin (2):
- Gohir.A12G118400
- Gohir.D12G122200
